beta-Lactam resistance - Halopseudomonas pelagia
KEGG pathway hpeg01501
Organism: Halopseudomonas pelagia (Prokaryotes > Bacteria > other Gammaproteobacteria > Halopseudomonas)
Derived from the reference map by orthology, which does not show that the pathway is active here.
Class: Human Diseases > Drug resistance: antimicrobial

The beta-lactam antibiotics are the most widely used group of antibiotics, which exert their effect by interfering with the structural crosslinking of peptidoglycans in bacterial cell walls. Over the past decades, a rapid increase in the number of beta-lactam-resistant clinical isolates is observed. Bacterial resistance to beta-lactam antibiotics can be achieved by any of the following strategies: producing inactivating enzymes called beta-lactamases, altering the beta-lactam targets of penicillin-binding proteins (PBPs), reducing transport of beta-lactams into the periplasmic space via changes in porins, and using the mechanisms for exclusion of beta-lactams by way of efflux pumps. Resistance may result from intrinsic properties of organisms, through gene mutations, and through plasmid- and transposon-specified genes.

## Interactions and regulation (reference wiring, genes placed by orthology)
blaOXA inhibits beta-Lactam antibiotics.
beta-Lactam antibiotics inhibits EAO82_20175 [mrcA], mrdA, EAO82_18185 [ftsI] and the complex of EAO82_20025 [acrB] group (EAO82_20025 [acrB], EAO82_08850 [acrB], EAO82_11710 [acrB], EAO82_00425 [acrB], EAO82_00975 [acrB]) + EAO82_20030 [acrA] group (EAO82_20030 [acrA], EAO82_20880 [acrA], EAO82_08855 [acrA], EAO82_11275 [acrA], EAO82_11705 [acrA], EAO82_00430 [acrA], EAO82_00970 [acrA]) + EAO82_17590 [tolC] group (EAO82_17590 [tolC], EAO82_16570 [oprM], EAO82_08845 [oprM], EAO82_00420 [oprM], EAO82_00980 [oprM], EAO82_20020 [oprM]).
beta-Lactam antibiotics indirectly activates EAO82_06810 [ampG].
EAO82_06810 [ampG] indirectly activates EAO82_14135 [nagZ].

## Genes
EAO82_06810: AmpG family muropeptide MFS transporter [K08218]
EAO82_14135: beta-N-acetylhexosaminidase [K01207; EC 3.2.1.52]
EAO82_20030: efflux RND transporter periplasmic adaptor subunit [K03585]
EAO82_20880: biotin/lipoyl-binding protein [K03585]
EAO82_08855: efflux RND transporter periplasmic adaptor subunit [K03585]
EAO82_11275: efflux RND transporter periplasmic adaptor subunit [K03585]
EAO82_11705: efflux RND transporter periplasmic adaptor subunit [K03585]
EAO82_00430: efflux RND transporter periplasmic adaptor subunit [K03585]
EAO82_00970: efflux RND transporter periplasmic adaptor subunit [K03585]
EAO82_20025: multidrug efflux RND transporter permease subunit [K18138]
EAO82_08850: multidrug efflux RND transporter permease subunit [K18138]
EAO82_11710: multidrug efflux RND transporter permease subunit [K18138]
EAO82_00425: efflux RND transporter permease subunit [K18138]
EAO82_00975: efflux RND transporter permease subunit [K18138]
EAO82_16570: efflux transporter outer membrane subunit [K18139]
EAO82_08845: efflux transporter outer membrane subunit [K18139]
EAO82_00420: efflux transporter outer membrane subunit [K18139]
EAO82_00980: efflux transporter outer membrane subunit [K18139]
EAO82_20020: efflux transporter outer membrane subunit [K18139]
EAO82_17590: channel protein TolC [K12340]
EAO82_20175: penicillin-binding protein 1A [K05366; EC 2.4.99.28, 3.4.16.4]
mrdA (EAO82_17225): penicillin-binding protein 2 [K05515; EC 3.4.16.4]
EAO82_18185: penicillin-binding protein 2 [K03587; EC 3.4.16.4]
blaOXA (EAO82_05380): class D beta-lactamase [K17838; EC 3.5.2.6]
